RNA > regulation of transcription > NAC domain transcription factor family
Eucalyptus grandis, MapMan bin assignment (MapMan 3, Phytozome 201)

Identifier: 27.3.27
Parent bin: RNA > regulation of transcription

Genes assigned to this bin (17):
- LOC104448727 (NAC domain-containing protein 37)
- EUGRSUZ_E00542
- EUGRSUZ_L02501
- EUGRSUZ_I00024
- LOC104452965 (protein NTM1-like 9)
- LOC104417076 (NAC domain-containing protein 105)
- LOC104452258 (NAC domain-containing protein JA2L)
- LOC104446000 (NAC domain-containing protein 41)
- EUGRSUZ_F01537
- EUGRSUZ_G01077
- LOC104448728 (NAC domain-containing protein 74)
- LOC104452256 (NAC domain-containing protein 83)
- EUGRSUZ_F01539
- EUGRSUZ_F01535
- EUGRSUZ_L02867
- LOC104452955 (uncharacterized LOC104452955)
- LOC104434876 (NAC transcription factor 32)
